Nucleotide Metabolism in Arthrobacter alpinus ERGS4 06
Subsystem of EMBL GEMs Arthrobacter alpinus ERGS4 06, a genome-scale metabolic model of Arthrobacter alpinus ERGS4 06. It holds 3 reactions and 3 genes.
The model file names no subsystems; reactions are grouped by the subsystem or pathway that their identifiers have in BiGG, VMH, KEGG or MetaCyc, so a group may be only a fragment of its pathway.

1. Adenylate kinase (Inorganic triphosphate), EC 2.7.4.3
   AMP + Inorganic triphosphate <=> ADP + Diphosphate  (cytosol)
   Genes: WP_062286650.1

2. CTP synthase  NH3, EC 6.3.4.2
   ATP + Ammonium + UTP => ADP + CTP + 2 H+ + Phosphate  (cytosol)
   Genes: WP_062290480.1

3. 5-Methylcytosine aminohydrolase, EC 3.5.4.1
   H+ + H2O + 5-Methylcytosine <=> Ammonium + Thymine  (cytosol)
   Genes: WP_062285497.1

Genes: WP_062286650.1, WP_062290480.1, WP_062285497.1